Carbohydrate-active enzymes of one genome, by CAZy family (locus or protein name [GenBank protein]).
Glycoside Hydrolases (GH) in 44 proteins; GlycosylTransferases (GT) in 23 proteins; Carbohydrate Esterases (CE) in 2 proteins; Carbohydrate-Binding Modules (CBM) in 7 proteins

GH1 (1): BBBR_1660 [BAR00699.1]
GH2 (2): BBBR_1549 [BAR00588.1]; BBBR_0011 [BAQ99049.1]
GH3 (6): BBBR_1474 [BAR00513.1]; BBBR_1910 [BAR00949.1]; BBBR_1479 [BAR00518.1]; BBBR_0668 (fragment) [BAQ99706.1]; BBBR_1906 [BAR00945.1]; BBBR_0669 (fragment) [BAQ99707.1]
GH5 (2): BBBR_1099 [BAR00138.1]; BBBR_1476 [BAR00515.1]
GH13 (7): BBBR_0095 [BAQ99133.1]; BBBR_0101 [BAQ99139.1]; BBBR_0088 [BAQ99126.1]; BBBR_0257 [BAQ99295.1]; BBBR_1863 [BAR00902.1]; BBBR_0484 [BAQ99522.1]; BBBR_0825 [BAQ99863.1]
GH13+CBM25+CBM41+CBM41+CBM48+GH13 (1): BBBR_0107 [BAQ99145.1]
GH20 (1): BBBR_1555 [BAR00594.1]
GH23 (1): BBBR_1140 [BAR00179.1]
GH25 (1): BBBR_1818 [BAR00857.1]
GH32 (1): BBBR_1379 [BAR00418.1]
GH33 (1): BBBR_0147 [BAQ99185.1]
GH36 (2): BBBR_1868 [BAR00907.1]; BBBR_0247 [BAQ99285.1]
GH38 (2): BBBR_1103 [BAR00142.1]; BBBR_1104 [BAR00143.1]
GH42 (2): BBBR_0453 [BAQ99491.1]; BBBR_0363 [BAQ99401.1]
GH43 (1): BBBR_1831 (fragment) [BAR00870.1]
GH77 (2): BBBR_1655 [BAR00694.1]; BBBR_0100 [BAQ99138.1]
GH95 (1): BBBR_1349 [BAR00388.1]
GH112 (1): BBBR_1586 [BAR00625.1]
GH125 (1): BBBR_1094 [BAR00133.1]
GH127 (1): BBBR_0204 (fragment) [BAQ99242.1]
GH129 (1): BBBR_0901 [BAQ99939.1]
GH176 (1): BBBR_1778 [BAR00817.1]
GH184 (1): BBBR_0838 [BAQ99876.1]
GHnc (1): BBBR_0399 [BAQ99437.1]
GT2 (9): BBBR_1815 [BAR00854.1]; BBBR_1540 [BAR00579.1]; BBBR_1542 [BAR00581.1]; BBBR_0379 [BAQ99417.1]; BBBR_1382 [BAR00421.1]; BBBR_0191 [BAQ99229.1]; BBBR_1805 [BAR00844.1]; BBBR_1898 [BAR00937.1]; BBBR_0070 [BAQ99108.1]
GT2+GT2+GT2 (1): BBBR_1808 [BAR00847.1]
GT4 (5): BBBR_0530 [BAQ99568.1]; BBBR_0026 [BAQ99064.1]; BBBR_0375 [BAQ99413.1]; BBBR_0903 [BAQ99941.1]; BBBR_0374 [BAQ99412.1]
GT28 (1): BBBR_1318 [BAR00357.1]
GT35 (2): BBBR_0046 [BAQ99084.1]; BBBR_0805 (fragment) [BAQ99843.1]
GT51 (2): BBBR_0410 [BAQ99448.1]; BBBR_0152 [BAQ99190.1]
GT119 (2): BBBR_1319 [BAR00358.1]; BBBR_0056 [BAQ99094.1]
GTnc (1): BBBR_0690 [BAQ99728.1]
CE9 (2): BBBR_1246 [BAR00285.1]; BBBR_0806 [BAQ99844.1]
CBM48+GH13 (3): BBBR_0715 [BAQ99753.1]; BBBR_1652 [BAR00691.1]; BBBR_0697 [BAQ99735.1]
CBM50 (1): BBBR_1331 [BAR00370.1]

Together, these records describe Bifidobacterium breve DSM 20213 = JCM 1192.